One subsystem of EMBL GEMs Spongiibacterium flavum DSM 22638, a genome-scale metabolic model of Spongiibacterium flavum DSM 22638: 6 reactions and 3 genes.
The model file names no subsystems; reactions are grouped by the subsystem or pathway that their identifiers have in BiGG, VMH, KEGG or MetaCyc, so a group may be only a fragment of its pathway.

- ATP + R Mevalonate → ADP + H+ + R 5 Phosphomevalonate in the cytosol. Mevalonate kinase  atp (EC 2.7.1.36), encoded by WP_073177667.1 or WP_073181359.1.
- ATP + R 5 Phosphomevalonate → ADP + R 5 Diphosphomevalonate in the cytosol. Phosphomevalonate kinase (EC 2.7.4.2), no gene assigned.
- ATP + R 5 Diphosphomevalonate → ADP + CO2 + Isopentenyl diphosphate + Phosphate in the cytosol. Diphosphomevalonate decarboxylase (EC 4.1.1.33), encoded by WP_073177856.1.
- CTP + R Mevalonate → CDP + H+ + R 5 Phosphomevalonate in the cytosol. Mevalonate kinase  ctp (EC 2.7.1.36), encoded by WP_073177667.1.
- GTP + R Mevalonate → GDP + H+ + R 5 Phosphomevalonate in the cytosol. Mevalonate kinase  gtp (EC 2.7.1.36), encoded by WP_073177667.1.
- UTP + R Mevalonate → H+ + UDP + R 5 Phosphomevalonate in the cytosol. Mevalonate kinase  utp (EC 2.7.1.36), encoded by WP_073177667.1.

Genes: WP_073177856.1, WP_073177667.1, WP_073181359.1

Subsystem: Sterol Biosynthesis